Organism: Acinonyx jubatus. Proteins placed by automatic annotation (unreviewed entries).

Sub-pathway: thiamine diphosphate from thiamine
Step 1 of 1. Genes: TPK1 (A0A6J2ASX8)
  thiamine + UTP = thiamine diphosphate + UMP + H(+) [RHEA:79423]

Not placed at a step:
Other members. Genes: TPK1 (A0A6J2ANB8)

Pathway: thiamine diphosphate biosynthesis (cofactor biosynthesis) in Acinonyx jubatus.
